Propanoate metabolism in Sinosporangium album CPCC 201354
Subsystem of EMBL GEMs Sinosporangium album CPCC 201354, a genome-scale metabolic model of Sinosporangium album CPCC 201354. It holds 3 reactions and 6 genes.
The model file names no subsystems; reactions are grouped by the subsystem or pathway that their identifiers have in BiGG, VMH, KEGG or MetaCyc, so a group may be only a fragment of its pathway.

1. Acetyl-CoA synthase (propionate), EC 6.2.1.17
   ATP + CoA + Propionate (n-C3:0) -> AMP + Propanoyl-CoA + Diphosphate  (cytosol)
   Genes: WP_093168879.1

2. Propionyl-CoA carboxylase, EC 6.4.1.3
   ATP + Bicarbonate + Propanoyl-CoA -> ADP + H+ + (S)-Methylmalonyl-CoA + Phosphate  (cytosol)
   Genes: (WP_093167297.1 and WP_093171833.1) or (WP_093167299.1 and WP_093168541.1)

3. (S)-Methylmalonate semialdehyde:NAD+ oxidoreductase (CoA-propanoylating), EC 1.2.1.27
   CoA + NAD+ + (S)-Methylmalonate semialdehyde -> CO2 + NADH + Propanoyl-CoA  (cytosol)
   Genes: WP_093167574.1

Genes: WP_093168879.1, WP_093167574.1, WP_093167297.1, WP_093171833.1, WP_093167299.1, WP_093168541.1